# Amino acid metabolism > biosynthesis > glutamate family > glutamate-derived amino acids > ornithine > N2-acetylornithine aminotransferase

Organism: Carica papaya
Source: MapMan bin assignment (PLAZA 5.0)

Genes assigned to this bin (1):
- Cpa.g.sc331.1

Identifier: 4.1.1.1.1.4
Parent bin: Amino acid metabolism > biosynthesis > glutamate family > glutamate-derived amino acids > ornithine
